One subsystem of AGORA2 Enterococcus faecalis ERR2230123, a genome-scale metabolic model of Enterococcus faecalis ERR2230123, version 2.01: 157 reactions and 160 genes (part 2 of 2).

72. Transport of Glycylleucine by the Apical Pept1 Amino Acid Transporters
   Glycylleucine [extracellular space] + H+ [extracellular space] -> Glycylleucine [cytosol] + H+ [cytosol]
   Genes: (ERR2230123.contigs.RAST.CDS.597 or ERR2230123.contigs.RAST.CDS.158) or (ERR2230123.contigs.RAST.CDS.160 or ERR2230123.contigs.RAST.CDS.595) or (ERR2230123.contigs.RAST.CDS.157 or ERR2230123.contigs.RAST.CDS.596) or (ERR2230123.contigs.RAST.CDS.23 or ERR2230123.contigs.RAST.CDS.1144 or ERR2230123.contigs.RAST.CDS.592 or ERR2230123.contigs.RAST.CDS.642 or ERR2230123.contigs.RAST.CDS.139 or ERR2230123.contigs.RAST.CDS.1309 or ERR2230123.contigs.RAST.CDS.1628 or ERR2230123.contigs.RAST.CDS.2282 or ERR2230123.contigs.RAST.CDS.138 or ERR2230123.contigs.RAST.CDS.161 or ERR2230123.contigs.RAST.CDS.178 or ERR2230123.contigs.RAST.CDS.24 or ERR2230123.contigs.RAST.CDS.2013)
   MetaNetX MNXR100350

73. Glycyl-L-methionine transport via ABC system
   ATP [cytosol] + Glycyl-L-methionine [extracellular space] + H2O [cytosol] -> ADP [cytosol] + Glycyl-L-methionine [cytosol] + H+ [cytosol] + phosphate [cytosol]
   Genes: (ERR2230123.contigs.RAST.CDS.158 or ERR2230123.contigs.RAST.CDS.597) or (ERR2230123.contigs.RAST.CDS.595 or ERR2230123.contigs.RAST.CDS.160) or (ERR2230123.contigs.RAST.CDS.596 or ERR2230123.contigs.RAST.CDS.157) or (ERR2230123.contigs.RAST.CDS.23 or ERR2230123.contigs.RAST.CDS.642 or ERR2230123.contigs.RAST.CDS.592 or ERR2230123.contigs.RAST.CDS.1144 or ERR2230123.contigs.RAST.CDS.1309 or ERR2230123.contigs.RAST.CDS.139 or ERR2230123.contigs.RAST.CDS.2282 or ERR2230123.contigs.RAST.CDS.1628 or ERR2230123.contigs.RAST.CDS.138 or ERR2230123.contigs.RAST.CDS.161 or ERR2230123.contigs.RAST.CDS.2013 or ERR2230123.contigs.RAST.CDS.24 or ERR2230123.contigs.RAST.CDS.178)
   MetaNetX MNXR66730

74. Glycyl-L-phenylalanine transport via ABC system
   ATP [cytosol] + Glycylphenylalanine [extracellular space] + H2O [cytosol] -> ADP [cytosol] + Glycylphenylalanine [cytosol] + H+ [cytosol] + phosphate [cytosol]
   Genes: (ERR2230123.contigs.RAST.CDS.597 or ERR2230123.contigs.RAST.CDS.158) or (ERR2230123.contigs.RAST.CDS.595 or ERR2230123.contigs.RAST.CDS.160) or (ERR2230123.contigs.RAST.CDS.596 or ERR2230123.contigs.RAST.CDS.157) or (ERR2230123.contigs.RAST.CDS.2282 or ERR2230123.contigs.RAST.CDS.1628 or ERR2230123.contigs.RAST.CDS.1309 or ERR2230123.contigs.RAST.CDS.139 or ERR2230123.contigs.RAST.CDS.642 or ERR2230123.contigs.RAST.CDS.1144 or ERR2230123.contigs.RAST.CDS.592 or ERR2230123.contigs.RAST.CDS.23 or ERR2230123.contigs.RAST.CDS.24 or ERR2230123.contigs.RAST.CDS.2013 or ERR2230123.contigs.RAST.CDS.178 or ERR2230123.contigs.RAST.CDS.161 or ERR2230123.contigs.RAST.CDS.138)
   MetaNetX MNXR29610

75. Glycyl-L-proline transport via ABC system
   ATP [cytosol] + Glycylproline [extracellular space] + H2O [cytosol] -> ADP [cytosol] + Glycylproline [cytosol] + H+ [cytosol] + phosphate [cytosol]
   Genes: (ERR2230123.contigs.RAST.CDS.597 or ERR2230123.contigs.RAST.CDS.158) or (ERR2230123.contigs.RAST.CDS.160 or ERR2230123.contigs.RAST.CDS.595) or (ERR2230123.contigs.RAST.CDS.596 or ERR2230123.contigs.RAST.CDS.157) or (ERR2230123.contigs.RAST.CDS.642 or ERR2230123.contigs.RAST.CDS.1144 or ERR2230123.contigs.RAST.CDS.592 or ERR2230123.contigs.RAST.CDS.23 or ERR2230123.contigs.RAST.CDS.2282 or ERR2230123.contigs.RAST.CDS.1628 or ERR2230123.contigs.RAST.CDS.1309 or ERR2230123.contigs.RAST.CDS.139 or ERR2230123.contigs.RAST.CDS.161 or ERR2230123.contigs.RAST.CDS.138 or ERR2230123.contigs.RAST.CDS.24 or ERR2230123.contigs.RAST.CDS.2013 or ERR2230123.contigs.RAST.CDS.178)
   MetaNetX MNXR27780

76. Glycyl-L-tyrosine transport via ABC system
   ATP [cytosol] + Glycyl-L-tyrosine [extracellular space] + H2O [cytosol] -> ADP [cytosol] + Glycyl-L-tyrosine [cytosol] + H+ [cytosol] + phosphate [cytosol]
   Genes: (ERR2230123.contigs.RAST.CDS.597 or ERR2230123.contigs.RAST.CDS.158) or (ERR2230123.contigs.RAST.CDS.160 or ERR2230123.contigs.RAST.CDS.595) or (ERR2230123.contigs.RAST.CDS.157 or ERR2230123.contigs.RAST.CDS.596) or (ERR2230123.contigs.RAST.CDS.2282 or ERR2230123.contigs.RAST.CDS.1628 or ERR2230123.contigs.RAST.CDS.1309 or ERR2230123.contigs.RAST.CDS.139 or ERR2230123.contigs.RAST.CDS.642 or ERR2230123.contigs.RAST.CDS.592 or ERR2230123.contigs.RAST.CDS.1144 or ERR2230123.contigs.RAST.CDS.23 or ERR2230123.contigs.RAST.CDS.24 or ERR2230123.contigs.RAST.CDS.2013 or ERR2230123.contigs.RAST.CDS.178 or ERR2230123.contigs.RAST.CDS.161 or ERR2230123.contigs.RAST.CDS.138)
   MetaNetX MNXR29611

77. Glycine Reversible Transport via Proton Symport
   Glycine [extracellular space] + H+ [extracellular space] <-> Glycine [cytosol] + H+ [cytosol]
   MetaNetX MNXR100368

78. guanine transport in via proton symport
   Guanine [extracellular space] + H+ [extracellular space] -> Guanine [cytosol] + H+ [cytosol]

79. H2O Transport via Diffusion
   H2O [extracellular space] <-> H2O [cytosol]
   MetaNetX MNXR98641

80. Heme transport via ABC system, EC 3.6.3.41
   ATP [cytosol] + H2O [cytosol] + Protoheme [extracellular space] -> ADP [cytosol] + H+ [cytosol] + Protoheme [cytosol] + phosphate [cytosol]
   MetaNetX MNXR76153

81. Mercury (Hg+2) ABC transporter
   ATP [cytosol] + H2O [cytosol] + Hg2+ [cytosol] -> ADP [cytosol] + H+ [cytosol] + Hg2+ [extracellular space] + phosphate [cytosol]
   Genes: ERR2230123.contigs.RAST.CDS.689 or ERR2230123.contigs.RAST.CDS.561 or ERR2230123.contigs.RAST.CDS.2322 or ERR2230123.contigs.RAST.CDS.1501 or ERR2230123.contigs.RAST.CDS.2744
   MetaNetX MNXR2956

82. L-histidine reversible transport via proton symport
   H+ [extracellular space] + L-histidine [extracellular space] <-> H+ [cytosol] + L-histidine [cytosol]
   MetaNetX MNXR2972

83. Hypoxanthine Transport
   Hypoxanthine [extracellular space] <-> Hypoxanthine [cytosol]
   Genes: ERR2230123.contigs.RAST.CDS.55 or ERR2230123.contigs.RAST.CDS.2445
   MetaNetX MNXR100749

84. L-isoleucine reversible transport via proton symport
   H+ [extracellular space] + L-isoleucine [extracellular space] <-> H+ [cytosol] + L-isoleucine [cytosol]
   Genes: ERR2230123.contigs.RAST.CDS.81
   MetaNetX MNXR3095

85. Lactose transport via PEP:Pyr PTS, EC 2.8.3.1
   Lactose [extracellular space] + Phosphoenolpyruvate [cytosol] -> Lactose 6-phosphate [cytosol] + Pyruvate [cytosol]
   Genes: ERR2230123.contigs.RAST.CDS.1363 or ERR2230123.contigs.RAST.CDS.1364 or ERR2230123.contigs.RAST.CDS.1363
   MetaNetX MNXR3198

86. L-leucine reversible transport via proton symport
   H+ [extracellular space] + L-leucine [extracellular space] <-> H+ [cytosol] + L-leucine [cytosol]
   Genes: ERR2230123.contigs.RAST.CDS.81
   MetaNetX MNXR3223

87. L-lysine reversible transport via proton symport
   H+ [extracellular space] + L-lysine [extracellular space] <-> H+ [cytosol] + L-lysine [cytosol]
   MetaNetX MNXR3355

88. L-Lactate Reversible Transport via Proton Symport
   H+ [extracellular space] + L-lactate [extracellular space] <-> H+ [cytosol] + L-lactate [cytosol]
   MetaNetX MNXR101277

89. maltohexaose transport via ABC system
   ATP [cytosol] + H2O [cytosol] + Maltohexaose [extracellular space] -> ADP [cytosol] + H+ [cytosol] + Maltohexaose [cytosol] + phosphate [cytosol]
   Genes: ERR2230123.contigs.RAST.CDS.396 or ERR2230123.contigs.RAST.CDS.395 or ERR2230123.contigs.RAST.CDS.397
   MetaNetX MNXR55687

90. Maltotriose transport via ABC system, EC 3.6.3
   ATP [cytosol] + H2O [cytosol] + maltotriose [extracellular space] -> ADP [cytosol] + H+ [cytosol] + maltotriose [cytosol] + phosphate [cytosol]
   Genes: unknown gene and ERR2230123.contigs.RAST.CDS.395 and ERR2230123.contigs.RAST.CDS.396 and ERR2230123.contigs.RAST.CDS.397
   MetaNetX MNXR55689

91. maltose transport via ABC system, EC 3.6.3.19
   ATP [cytosol] + H2O [cytosol] + Maltose [extracellular space] -> ADP [cytosol] + H+ [cytosol] + Maltose [cytosol] + phosphate [cytosol]
   Genes: (ERR2230123.contigs.RAST.CDS.873 and ERR2230123.contigs.RAST.CDS.872 and ERR2230123.contigs.RAST.CDS.874) or ERR2230123.contigs.RAST.CDS.2341 or (ERR2230123.contigs.RAST.CDS.397 and ERR2230123.contigs.RAST.CDS.396 and ERR2230123.contigs.RAST.CDS.395)
   MetaNetX MNXR3403

92. maltose transport via PEP:Pyr PTS
   Maltose [extracellular space] + Phosphoenolpyruvate [cytosol] -> Maltose 6-phosphate [cytosol] + Pyruvate [cytosol]
   Genes: ERR2230123.contigs.RAST.CDS.1763 and (ERR2230123.contigs.RAST.CDS.1596 or ERR2230123.contigs.RAST.CDS.2360) and unknown gene and (ERR2230123.contigs.RAST.CDS.2360 or ERR2230123.contigs.RAST.CDS.1596)
   MetaNetX MNXR3404

93. L-malate reversible transport via proton symport
   H+ [extracellular space] + L-malate [extracellular space] <-> H+ [cytosol] + L-malate [cytosol]
   MetaNetX MNXR3409

94. mannose transport via ABC transporter
   ATP [cytosol] + H2O [cytosol] + D-Mannose [extracellular space] -> ADP [cytosol] + H+ [cytosol] + D-Mannose [cytosol] + phosphate [cytosol]

95. D-mannose transport via PEP:Pyr PTS
   D-Mannose [extracellular space] + Phosphoenolpyruvate [cytosol] -> D-Mannose 6-phosphate [cytosol] + Pyruvate [cytosol]
   Genes: (ERR2230123.contigs.RAST.CDS.1591 or ERR2230123.contigs.RAST.CDS.1299 or ERR2230123.contigs.RAST.CDS.2549 or ERR2230123.contigs.RAST.CDS.723) or ((ERR2230123.contigs.RAST.CDS.1300 or ERR2230123.contigs.RAST.CDS.722 or ERR2230123.contigs.RAST.CDS.2548 or ERR2230123.contigs.RAST.CDS.1590) and unknown gene and (ERR2230123.contigs.RAST.CDS.720 or ERR2230123.contigs.RAST.CDS.1303 or ERR2230123.contigs.RAST.CDS.1589) and ERR2230123.contigs.RAST.CDS.1763 and (ERR2230123.contigs.RAST.CDS.1589 or ERR2230123.contigs.RAST.CDS.721 or ERR2230123.contigs.RAST.CDS.1588 or ERR2230123.contigs.RAST.CDS.635 or ERR2230123.contigs.RAST.CDS.1404 or ERR2230123.contigs.RAST.CDS.1301))
   MetaNetX MNXR3429

96. L-methionyl-L-alanine transport via ABC system
   ATP [cytosol] + H2O [cytosol] + L-methionyl-L-alanine [extracellular space] -> ADP [cytosol] + H+ [cytosol] + L-methionyl-L-alanine [cytosol] + phosphate [cytosol]
   Genes: (ERR2230123.contigs.RAST.CDS.597 or ERR2230123.contigs.RAST.CDS.158) or (ERR2230123.contigs.RAST.CDS.160 or ERR2230123.contigs.RAST.CDS.595) or (ERR2230123.contigs.RAST.CDS.157 or ERR2230123.contigs.RAST.CDS.596) or (ERR2230123.contigs.RAST.CDS.138 or ERR2230123.contigs.RAST.CDS.161 or ERR2230123.contigs.RAST.CDS.178 or ERR2230123.contigs.RAST.CDS.24 or ERR2230123.contigs.RAST.CDS.2013 or ERR2230123.contigs.RAST.CDS.23 or ERR2230123.contigs.RAST.CDS.592 or ERR2230123.contigs.RAST.CDS.1144 or ERR2230123.contigs.RAST.CDS.642 or ERR2230123.contigs.RAST.CDS.139 or ERR2230123.contigs.RAST.CDS.1309 or ERR2230123.contigs.RAST.CDS.1628 or ERR2230123.contigs.RAST.CDS.2282)
   MetaNetX MNXR79907

97. D-methionine transport via ABC system
   ATP [cytosol] + H2O [cytosol] + D-Methionine [extracellular space] -> ADP [cytosol] + H+ [cytosol] + D-Methionine [cytosol] + phosphate [cytosol]
   Genes: (ERR2230123.contigs.RAST.CDS.2534 or ERR2230123.contigs.RAST.CDS.2663 or ERR2230123.contigs.RAST.CDS.973) and (ERR2230123.contigs.RAST.CDS.972 or ERR2230123.contigs.RAST.CDS.2664) and unknown gene
   MetaNetX MNXR3489

98. L-methionine S-oxide transport via ABC system
   ATP [cytosol] + H2O [cytosol] + L-Methionine Sulfoxide [extracellular space] -> ADP [cytosol] + H+ [cytosol] + L-Methionine Sulfoxide [cytosol] + phosphate [cytosol]
   Genes: unknown gene and (ERR2230123.contigs.RAST.CDS.2534 or ERR2230123.contigs.RAST.CDS.973 or ERR2230123.contigs.RAST.CDS.2663) and (ERR2230123.contigs.RAST.CDS.2664 or ERR2230123.contigs.RAST.CDS.972)
   MetaNetX MNXR3496

99. L-methionine R-oxide transport via ABC system
   ATP [cytosol] + H2O [cytosol] + L-methionine-R-sulfoxide [extracellular space] -> ADP [cytosol] + H+ [cytosol] + L-methionine-R-sulfoxide [cytosol] + phosphate [cytosol]
   Genes: unknown gene and (ERR2230123.contigs.RAST.CDS.2664 or ERR2230123.contigs.RAST.CDS.972) and (ERR2230123.contigs.RAST.CDS.2534 or ERR2230123.contigs.RAST.CDS.2663 or ERR2230123.contigs.RAST.CDS.973)
   MetaNetX MNXR27805

100. L-methionine transport via ABC system
   ATP [cytosol] + H2O [cytosol] + L-methionine [extracellular space] -> ADP [cytosol] + H+ [cytosol] + L-methionine [cytosol] + phosphate [cytosol]
   Genes: unknown gene and (ERR2230123.contigs.RAST.CDS.973 or ERR2230123.contigs.RAST.CDS.2663 or ERR2230123.contigs.RAST.CDS.2534) and (ERR2230123.contigs.RAST.CDS.972 or ERR2230123.contigs.RAST.CDS.2664)
   MetaNetX MNXR3503

101. Menaquinone Secretion/ Uptake (Menaquinone 8)
   Menaquinone 8 [cytosol] <-> Menaquinone 8 [extracellular space]

102. mannitol transport via PEP:Pyr PTS
   D-Mannitol [extracellular space] + Phosphoenolpyruvate [cytosol] -> D-Mannitol 1-phosphate [cytosol] + Pyruvate [cytosol]
   Genes: unknown gene and (ERR2230123.contigs.RAST.CDS.1452 or ERR2230123.contigs.RAST.CDS.1448) and (ERR2230123.contigs.RAST.CDS.1448 or ERR2230123.contigs.RAST.CDS.1452) and ERR2230123.contigs.RAST.CDS.1763 and (ERR2230123.contigs.RAST.CDS.1447 or ERR2230123.contigs.RAST.CDS.1450)
   MetaNetX MNXR38088

103. manganese transport via ABC system, EC 3.6.3.35
   ATP [cytosol] + H2O [cytosol] + Mn2+ [extracellular space] -> ADP [cytosol] + H+ [cytosol] + Mn2+ [cytosol] + phosphate [cytosol]
   Genes: unknown gene and (ERR2230123.contigs.RAST.CDS.936 or ERR2230123.contigs.RAST.CDS.979) and (ERR2230123.contigs.RAST.CDS.935 or ERR2230123.contigs.RAST.CDS.978) and (ERR2230123.contigs.RAST.CDS.934 or ERR2230123.contigs.RAST.CDS.977)
   MetaNetX MNXR19986

104. manganese transport in via proton symport
   H+ [extracellular space] + Mn2+ [extracellular space] -> H+ [cytosol] + Mn2+ [cytosol]
   Genes: ERR2230123.contigs.RAST.CDS.142 or ERR2230123.contigs.RAST.CDS.766
   MetaNetX MNXR69476

105. Menaquinone 7 secretion
   Menaquinone 7 [cytosol] -> Menaquinone 7 [extracellular space]

106. Transport of Thf, Extracellular
   5-Methyltetrahydrofolate [cytosol] -> 5-Methyltetrahydrofolate [extracellular space]

107. Nicotinic acid transport by proton symport reversible
   H+ [cytosol] + Nicotinate [cytosol] <-> H+ [extracellular space] + Nicotinate [extracellular space]

108. Sodium Proton Antiporter (H:Na Is 1:1)
   H+ [extracellular space] + Sodium [cytosol] <-> H+ [cytosol] + Sodium [extracellular space]
   Genes: (ERR2230123.contigs.RAST.CDS.1503 or ERR2230123.contigs.RAST.CDS.2219) or ((ERR2230123.contigs.RAST.CDS.1503 or ERR2230123.contigs.RAST.CDS.2219) and unknown gene)
   MetaNetX MNXR101803

109. Transport of Ammonium ion, EC 3.2.1.18
   Ammonium [extracellular space] <-> Ammonium [cytosol]
   MetaNetX MNXR82602

110. nitrite transport in via proton symport, reversible
   H+ [extracellular space] + Nitrite [extracellular space] <-> H+ [cytosol] + Nitrite [cytosol]
   Genes: ERR2230123.contigs.RAST.CDS.1336
   MetaNetX MNXR101984

111. nitrate transport via ABC system
   ATP [cytosol] + H2O [cytosol] + Nitrate [extracellular space] -> ADP [cytosol] + H+ [cytosol] + Nitrate [cytosol] + phosphate [cytosol]
   MetaNetX MNXR19979

112. O2 transport in via diffusion
   O2 [extracellular space] -> O2 [cytosol]

113. Octadecanoate transport via proton symport
   H+ [extracellular space] + octadecanoate (n-C18:0) [extracellular space] -> H+ [cytosol] + octadecanoate (n-C18:0) [cytosol]
   MetaNetX MNXR3943

114. Lead (Pb+2) ABC transporter
   ATP [cytosol] + H2O [cytosol] + Lead [cytosol] -> ADP [cytosol] + H+ [cytosol] + Lead [extracellular space] + phosphate [cytosol]
   Genes: ERR2230123.contigs.RAST.CDS.2322 or ERR2230123.contigs.RAST.CDS.561 or ERR2230123.contigs.RAST.CDS.689 or ERR2230123.contigs.RAST.CDS.1501 or ERR2230123.contigs.RAST.CDS.2744
   MetaNetX MNXR94339

115. L-phenylalanine reversible transport via proton symport
   H+ [extracellular space] + L-phenylalanine [extracellular space] <-> H+ [cytosol] + L-phenylalanine [cytosol]
   MetaNetX MNXR29122

116. phosphate transport via ABC system, EC 3.6.3.27
   ATP [cytosol] + H2O [cytosol] + phosphate [extracellular space] -> ADP [cytosol] + H+ [cytosol] + 2 phosphate [cytosol]
   Genes: (ERR2230123.contigs.RAST.CDS.2098 or ERR2230123.contigs.RAST.CDS.2044) and (ERR2230123.contigs.RAST.CDS.2047 or ERR2230123.contigs.RAST.CDS.2048) and ERR2230123.contigs.RAST.CDS.2046 and ERR2230123.contigs.RAST.CDS.2045
   MetaNetX MNXR4293

117. Transport of Orthophosphate, EC 3.2.1.18
   H+ [extracellular space] + phosphate [extracellular space] <-> H+ [cytosol] + phosphate [cytosol]
   Genes: ERR2230123.contigs.RAST.CDS.2620
   MetaNetX MNXR4295

118. Pantothenate transport via ECF transporter
   ATP [cytosol] + H2O [cytosol] + (R)-Pantothenate [extracellular space] -> ADP [cytosol] + H+ [cytosol] + phosphate [cytosol] + (R)-Pantothenate [cytosol]

119. Diphosphate export via proton symport
   H+ [cytosol] + Diphosphate [cytosol] -> H+ [extracellular space] + Diphosphate [extracellular space]
   Genes: ERR2230123.contigs.RAST.CDS.2620
   MetaNetX MNXR29077

120. L-proline transport via ABC system
   ATP [cytosol] + H2O [cytosol] + L-proline [extracellular space] -> ADP [cytosol] + H+ [cytosol] + phosphate [cytosol] + L-proline [cytosol]
   Genes: ERR2230123.contigs.RAST.CDS.1727 or ERR2230123.contigs.RAST.CDS.1728
   MetaNetX MNXR4453

121. Putrescine-ABC transport, EC 3.6.3.31
   ATP [cytosol] + H2O [cytosol] + Putrescine [extracellular space] -> ADP [cytosol] + H+ [cytosol] + phosphate [cytosol] + Putrescine [cytosol]
   Genes: (ERR2230123.contigs.RAST.CDS.2767 or ERR2230123.contigs.RAST.CDS.1970) and unknown genes and (ERR2230123.contigs.RAST.CDS.2768 or ERR2230123.contigs.RAST.CDS.1969) and unknown gene and (ERR2230123.contigs.RAST.CDS.1972 or ERR2230123.contigs.RAST.CDS.2766 or ERR2230123.contigs.RAST.CDS.937) and (ERR2230123.contigs.RAST.CDS.2769 or ERR2230123.contigs.RAST.CDS.1971)
   MetaNetX MNXR29076

122. Pyridoxamine transport via ECF transporter
   ATP [cytosol] + H2O [cytosol] + Pyridoxamine [extracellular space] -> ADP [cytosol] + H+ [cytosol] + phosphate [cytosol] + Pyridoxamine [cytosol]

123. Pyridoxine transport via ECF transporter
   ATP [cytosol] + H2O [cytosol] + Pyridoxine [extracellular space] -> ADP [cytosol] + H+ [cytosol] + phosphate [cytosol] + Pyridoxine [cytosol]

124. Pyridoxal transport via ECF transporter
   ATP [cytosol] + H2O [cytosol] + Pyridoxal [extracellular space] -> ADP [cytosol] + H+ [cytosol] + phosphate [cytosol] + Pyridoxal [cytosol]

125. Ubiquinone-8 uptake via ABC transporter
   ATP [cytosol] + H2O [cytosol] + Ubiquinone-8 [extracellular space] -> ADP [cytosol] + H+ [cytosol] + phosphate [cytosol] + Ubiquinone-8 [cytosol]

126. riboflavin transport in via proton symport reversible
   H+ [extracellular space] + Riboflavin [extracellular space] <-> H+ [cytosol] + Riboflavin [cytosol]
   Genes: ERR2230123.contigs.RAST.CDS.2251
   MetaNetX MNXR4624

127. salicin transport via PEP:Pyr PTS
   Phosphoenolpyruvate [cytosol] + Salicin [extracellular space] -> Pyruvate [cytosol] + Salicin 6-phosphate [cytosol]
   Genes: ERR2230123.contigs.RAST.CDS.1763 and (ERR2230123.contigs.RAST.CDS.2190 or ERR2230123.contigs.RAST.CDS.1528 or ERR2230123.contigs.RAST.CDS.2722) and unknown gene and (ERR2230123.contigs.RAST.CDS.2722 or ERR2230123.contigs.RAST.CDS.2190 or ERR2230123.contigs.RAST.CDS.1528) and (ERR2230123.contigs.RAST.CDS.2722 or ERR2230123.contigs.RAST.CDS.2190 or ERR2230123.contigs.RAST.CDS.1528)
   MetaNetX MNXR55898

128. D sorbitol transport via PEPPyr PTS
   Phosphoenolpyruvate [cytosol] + D-glucitol [extracellular space] -> Pyruvate [cytosol] + D-Sorbitol 6-phosphate [cytosol]
   Genes: ERR2230123.contigs.RAST.CDS.1763 and ERR2230123.contigs.RAST.CDS.1544 and ERR2230123.contigs.RAST.CDS.1546 and unknown gene and ERR2230123.contigs.RAST.CDS.1545
   MetaNetX MNXR4785

129. L-serine reversible transport via proton symport
   H+ [extracellular space] + L-serine [extracellular space] <-> H+ [cytosol] + L-serine [cytosol]
   MetaNetX MNXR104352

130. sulfate transport in via proton symport
   H+ [extracellular space] + sulfate [extracellular space] <-> H+ [cytosol] + sulfate [cytosol]
   Genes: ERR2230123.contigs.RAST.CDS.1211 or ERR2230123.contigs.RAST.CDS.606
   MetaNetX MNXR4870

131. spermidine transport via ABC system, EC 3.6.3.31
   ATP [cytosol] + H2O [cytosol] + Spermidine [extracellular space] -> ADP [cytosol] + H+ [cytosol] + phosphate [cytosol] + Spermidine [cytosol]
   Genes: (ERR2230123.contigs.RAST.CDS.1972 or ERR2230123.contigs.RAST.CDS.937 or ERR2230123.contigs.RAST.CDS.2766) and (ERR2230123.contigs.RAST.CDS.1971 or ERR2230123.contigs.RAST.CDS.2769) and (ERR2230123.contigs.RAST.CDS.1969 or ERR2230123.contigs.RAST.CDS.2768) and unknown gene and (ERR2230123.contigs.RAST.CDS.2767 or ERR2230123.contigs.RAST.CDS.1970) and unknown genes
   MetaNetX MNXR29075

132. succinate transport via proton symport
   H+ [extracellular space] + Succinate [extracellular space] <-> H+ [cytosol] + Succinate [cytosol]
   MetaNetX MNXR4949

133. sucrose transport via PEP:Pyr PTS, EC 2.7.1.69
   Phosphoenolpyruvate [cytosol] + Sucrose [extracellular space] -> Pyruvate [cytosol] + Sucrose 6-phosphate [cytosol]
   Genes: (ERR2230123.contigs.RAST.CDS.2196 or ERR2230123.contigs.RAST.CDS.2613) and ERR2230123.contigs.RAST.CDS.1763 and (ERR2230123.contigs.RAST.CDS.2613 or ERR2230123.contigs.RAST.CDS.2196) and unknown gene
   MetaNetX MNXR4963

134. Tetrahydrofolate secretion
   5,6,7,8-Tetrahydrofolate [cytosol] -> 5,6,7,8-Tetrahydrofolate [extracellular space]

135. thiamine transport via ABC system
   ATP [cytosol] + H2O [cytosol] + Thiamin [extracellular space] -> ADP [cytosol] + H+ [cytosol] + phosphate [cytosol] + Thiamin [cytosol]
   Genes: unknown gene and ERR2230123.contigs.RAST.CDS.1103 and ERR2230123.contigs.RAST.CDS.1102
   MetaNetX MNXR5051

136. Thiamine Transport in via Proton Antiport
   H+ [cytosol] + Thiamin [extracellular space] <-> H+ [extracellular space] + Thiamin [cytosol]
   Genes: ERR2230123.contigs.RAST.CDS.94
   MetaNetX MNXR104829

137. L-threonine reversible transport via proton symport
   H+ [extracellular space] + L-threonine [extracellular space] <-> H+ [cytosol] + L-threonine [cytosol]
   MetaNetX MNXR5067

138. Trimethylamine N-oxide transport via proton symport, reversible
   H+ [extracellular space] + Trimethylamine N-oxide [extracellular space] <-> H+ [cytosol] + Trimethylamine N-oxide [cytosol]

139. Trimethylamine transport via proton symport, reversible
   H+ [extracellular space] + trimethylamine [extracellular space] <-> H+ [cytosol] + trimethylamine [cytosol]

140. trehalose transport via PEP:Pyr PTS, EC 2.7.1.69
   Phosphoenolpyruvate [cytosol] + Trehalose [extracellular space] -> Pyruvate [cytosol] + alpha,alpha-Trehalose 6-phosphate [cytosol]
   Genes: unknown gene and ERR2230123.contigs.RAST.CDS.882 and ERR2230123.contigs.RAST.CDS.882 and ERR2230123.contigs.RAST.CDS.1763
   MetaNetX MNXR5126

141. L-tryptophan reversible transport via proton symport
   H+ [extracellular space] + L-tryptophan [extracellular space] <-> H+ [cytosol] + L-tryptophan [cytosol]
   MetaNetX MNXR5145

142. Tyramine transport in via proton symport reversible
   H+ [extracellular space] + Tyramine [extracellular space] <-> H+ [cytosol] + Tyramine [cytosol]

143. L-tyrosine reversible transport via proton symport
   H+ [extracellular space] + L-tyrosine [extracellular space] <-> H+ [cytosol] + L-tyrosine [cytosol]
   MetaNetX MNXR5180

144. uracil transport in via proton symport
   H+ [extracellular space] + uracil [extracellular space] -> H+ [cytosol] + uracil [cytosol]
   Genes: ERR2230123.contigs.RAST.CDS.94 or ERR2230123.contigs.RAST.CDS.2083

145. L-valine reversible transport via proton symport
   H+ [extracellular space] + L-valine [extracellular space] <-> H+ [cytosol] + L-valine [cytosol]
   Genes: ERR2230123.contigs.RAST.CDS.81
   MetaNetX MNXR5323

146. xanthine transport in via proton symport
   H+ [extracellular space] + Xanthine [extracellular space] -> H+ [cytosol] + Xanthine [cytosol]
   Genes: ERR2230123.contigs.RAST.CDS.837

147. zinc transport via ABC system, EC 3.6.3.5
   ATP [cytosol] + H2O [cytosol] + Zinc [extracellular space] -> ADP [cytosol] + H+ [cytosol] + phosphate [cytosol] + Zinc [cytosol]
   Genes: ERR2230123.contigs.RAST.CDS.1621 and (ERR2230123.contigs.RAST.CDS.666 or ERR2230123.contigs.RAST.CDS.1622) and ERR2230123.contigs.RAST.CDS.1623
   MetaNetX MNXR5385

148. Major Facilitator (Mfs) Tcdb:2.A.18.6.3
   L-glutamate [extracellular space] + Sodium [extracellular space] -> L-glutamate [cytosol] + Sodium [cytosol]
   Genes: ERR2230123.contigs.RAST.CDS.1468

149. Major Facilitator(MFS) TCDB:2.A.1.14.6
   Chloride [extracellular space] <-> Chloride [cytosol]
   MetaNetX MNXR1218

150. Copper transport via ABC system, EC 3.6.3.4
   ATP [cytosol] + Cu2+ [extracellular space] + H2O [cytosol] -> ADP [cytosol] + Cu2+ [cytosol] + H+ [cytosol] + phosphate [cytosol]
   Genes: ERR2230123.contigs.RAST.CDS.1501 or ERR2230123.contigs.RAST.CDS.2744 or ERR2230123.contigs.RAST.CDS.561 or ERR2230123.contigs.RAST.CDS.2322 or ERR2230123.contigs.RAST.CDS.689
   MetaNetX MNXR19990

151. Copper export via ATPase, EC 3.6.3, 3.6.3.4
   ATP [cytosol] + Cu2+ [cytosol] + H2O [cytosol] -> ADP [cytosol] + Cu2+ [extracellular space] + H+ [cytosol] + phosphate [cytosol]
   Genes: ERR2230123.contigs.RAST.CDS.2322 or ERR2230123.contigs.RAST.CDS.561 or ERR2230123.contigs.RAST.CDS.689 or ERR2230123.contigs.RAST.CDS.2744 or ERR2230123.contigs.RAST.CDS.1501
   MetaNetX MNXR19990

152. potassium transport via uniport reversible (facilitated diffusion)
   potassium [extracellular space] <-> potassium [cytosol]
   MetaNetX MNXR3189

153. potassium proton antiporter irreversible
   H+ [extracellular space] + potassium [cytosol] -> H+ [cytosol] + potassium [extracellular space]
   Genes: ERR2230123.contigs.RAST.CDS.1504 or ERR2230123.contigs.RAST.CDS.120

154. magnesium transport via ABC system, EC 3.6.3.2
   ATP [cytosol] + H2O [cytosol] + magnesium [extracellular space] -> ADP [cytosol] + H+ [cytosol] + magnesium [cytosol] + phosphate [cytosol]
   MetaNetX MNXR3513

155. magnesium transport in/out via permease (no H+)
   magnesium [cytosol] <-> magnesium [extracellular space]
   Genes: ERR2230123.contigs.RAST.CDS.2392
   MetaNetX MNXR3516

156. D-ribose transport out via ABC system
   ATP [cytosol] + H2O [cytosol] + D-ribose [cytosol] -> ADP [cytosol] + H+ [cytosol] + phosphate [cytosol] + D-ribose [extracellular space]
   Genes: ERR2230123.contigs.RAST.CDS.50 and unknown genes
   MetaNetX MNXR69860

157. D-ribose transport via ABC system, EC 3.6.3.17
   ATP [cytosol] + H2O [cytosol] + D-ribose [extracellular space] -> ADP [cytosol] + H+ [cytosol] + phosphate [cytosol] + D-ribose [cytosol]
   Genes: unknown genes and ERR2230123.contigs.RAST.CDS.50) or ERR2230123.contigs.RAST.CDS.51
   MetaNetX MNXR69860

Subsystem: Transport, extracellular